Pathway: Selenocompound metabolism - Mergibacter septicus
KEGG pathway msep00450
Organism: Mergibacter septicus (Prokaryotes > Bacteria > other Gammaproteobacteria > Mergibacter)
Projected from a reference pathway through KEGG orthologs, so not all of it need apply to this organism.
Only part of this genome's gene assignments is listed here.
Class: Metabolism > Metabolism of other amino acids

## Reactions
  Hydrogen selenide => Selenophosphoric acid. ATP + Hydrogen selenide + H2O <=> AMP + Selenophosphoric acid + Orthophosphate (R03595, EC 2.7.9.3). Catalysed by selenide, water dikinase: CEP49_00485.
  L-Seryl-tRNA(Sec) + Selenophosphoric acid => L-Selenocysteinyl-tRNA(Sec). L-Seryl-tRNA(Sec) + Selenophosphoric acid <=> L-Selenocysteinyl-tRNA(Sec) + Orthophosphate (R08219, EC 2.9.1.1). Catalysed by L-seryl-tRNA(Ser) seleniumtransferase: CEP49_05405.
  L-Selenocysteine => L-Selenocystathionine. O-Phosphorylhomoserine + L-Selenocysteine <=> L-Selenocystathionine + Orthophosphate (R04944, EC 2.5.1.48). Catalysed by cystathionine gamma-synthase: CEP49_06515.
  L-Selenocystathionine => Selenohomocysteine. L-Selenocystathionine + H2O <=> Selenohomocysteine + Ammonia + Pyruvate (R04941, EC 4.4.1.13). Catalysed by cysteine-S-conjugate beta-lyase: CEP49_05465.
  Selenohomocysteine => L-Selenomethionine. Selenohomocysteine + 5-Methyltetrahydropteroyltri-L-glutamate <=> L-Selenomethionine + Tetrahydropteroyltri-L-glutamate (R09365, EC 2.1.1.14). Catalysed by 5-methyltetrahydropteroyltriglutamate--homocysteine methyltransferase: CEP49_03475.
  L-Selenomethionine => Selenomethionyl-tRNA(Met). ATP + L-Selenomethionine + tRNA(Met) <=> AMP + Diphosphate + Selenomethionyl-tRNA(Met) (R04773, EC 6.1.1.10). Catalysed by methionyl-tRNA synthetase: metG (CEP49_06930).
  L-Selenocysteine => L-Selenocystathionine. O-Succinyl-L-homoserine + L-Selenocysteine <=> L-Selenocystathionine + Succinate (R04946, EC 2.5.1.48). Catalysed by cystathionine gamma-synthase: CEP49_06515.
  Selenite => Hydrogen selenide. Hydrogen selenide + 3 NADP+ + 3 H2O <=> Selenite + 3 NADPH + 5 H+ (R03596, EC 1.8.1.9). Catalysed by thioredoxin reductase (NADPH): trxB (CEP49_00925).
  Methylselenic acid => Methaneselenol. 2 NADPH + 2 H+ + Methylselenic acid <=> 2 NADP+ + 2 H2O + Methaneselenol (R09372, EC 1.8.1.9). Catalysed by thioredoxin reductase (NADPH): trxB.
